GDP-L-fucose biosynthesis via de novo pathway in Candidatus Deianiraea vastatrix

Class: Nucleotide-sugar biosynthesis. Proteins placed by automatic annotation (unreviewed entries).

Sub-pathway: GDP-L-fucose from GDP-alpha-D-mannose
Step 2 of 2: GDP-L-fucose synthase (EC 1.1.1.271). Genes: fcl (Deia_01100, A0A5B8XIT6)
  GDP-beta-L-fucose + NADP(+) = GDP-4-dehydro-alpha-D-rhamnose + NADPH + H(+) [RHEA:18885]
